Organism: Intrasporangium chromatireducens Q5-1. Proteins placed by automatic annotation (unreviewed entries).

Sub-pathway: L-leucine from 3-methyl-2-oxobutanoate
Step 1 of 4: 2-isopropylmalate synthase (EC 2.3.3.13). Genes: leuA (N864_11875, W9GSN8)
  3-methyl-2-oxobutanoate + acetyl-CoA + H2O = (2S)-2-isopropylmalate + CoA + H(+) [RHEA:21524]
Step 2 of 4: 3-isopropylmalate dehydratase (EC 4.2.1.33). Genes: leuD (N864_13525, W9GDW9), leuC (N864_13520, W9GK56)
  (2R,3S)-3-isopropylmalate = (2S)-2-isopropylmalate [RHEA:32287]
Step 3 of 4: 3-isopropylmalate dehydrogenase (EC 1.1.1.85). Genes: leuB (N864_15210, W9GJ60)
  (2R,3S)-3-isopropylmalate + NAD(+) = 4-methyl-2-oxopentanoate + CO2 + NADH [RHEA:32271]
Step 4 of 4: branched-chain-amino-acid transaminase (EC 2.6.1.42). Genes: N864_15215 (W9GIQ7)
  L-isoleucine + 2-oxoglutarate = (S)-3-methyl-2-oxopentanoate + L-glutamate [RHEA:24801]
  L-valine + 2-oxoglutarate = 3-methyl-2-oxobutanoate + L-glutamate [RHEA:24813]
  L-leucine + 2-oxoglutarate = 4-methyl-2-oxopentanoate + L-glutamate [RHEA:18321]

Pathway: L-leucine biosynthesis (amino-acid biosynthesis) in Intrasporangium chromatireducens Q5-1.
